Organism: Trifolium pratense

Inferred computationally, by protein orthology, from the curated rice pathway; names of forms and residue numbers follow that pathway's proteins.

Steps in order:

1. Cyanate lyase
Inputs: HCO3- + cyanate + H+
Outputs: CO2 + carbamate
Takes place in: cytosol
Catalysed by: Tp57577_TGAC_v2_gene25151, cyanate hydratase activity (EC 4.2.1.104)
Where:
  HCO3- = hydrogencarbonate
Next: step 2

2. carbonic anhydrase
Inputs: CO2 + H2O
Outputs: HCO3-
Takes place in: cytosol
Catalysed by: carbonate dehydratase, carbonate dehydratase activity (EC 4.2.1.1)
Where:
  carbonate dehydratase = any of Tp57577_TGAC_v2_gene9889, Homologues of bifunctional monodehydroascorbate reductase and carbonic anhydrasenectarin-3 precursor (LOC_OS08G32750), Homologues of carbonic anhydrase (LOC_OS01G45274), Homologues of carbonic anhydrase (LOC_OS09G28910)
  Homologues of bifunctional monodehydroascorbate reductase and carbonic anhydrasenectarin-3 precursor (LOC_OS08G32750) = any of Tp57577_TGAC_v2_gene32798, Tp57577_TGAC_v2_gene21007, Tp57577_TGAC_v2_gene21021, Tp57577_TGAC_v2_gene32833
  Homologues of carbonic anhydrase (LOC_OS01G45274) = any of Tp57577_TGAC_v2_gene1689, LOC123908110, Tp57577_TGAC_v2_gene11736, Tp57577_TGAC_v2_gene2284
  Homologues of carbonic anhydrase (LOC_OS09G28910) = any of Tp57577_TGAC_v2_gene36579, Tp57577_TGAC_v2_gene9495

Members (12): LOC123908110, Tp57577_TGAC_v2_gene11736, Tp57577_TGAC_v2_gene1689, Tp57577_TGAC_v2_gene21007, Tp57577_TGAC_v2_gene21021, Tp57577_TGAC_v2_gene2284, Tp57577_TGAC_v2_gene25151, Tp57577_TGAC_v2_gene32798, Tp57577_TGAC_v2_gene32833, Tp57577_TGAC_v2_gene36579, Tp57577_TGAC_v2_gene9495, Tp57577_TGAC_v2_gene9889

These steps make up the pathway: Cyanate degradation
Plant Reactome R-TPR-1119586; GO: cyanate catabolic process (GO:0009440)

Parent pathway: Inorganic nutrients metabolism